Organism: Oryza meridionalis

Inferred computationally, by protein orthology, from the curated rice pathway; names of forms and residue numbers follow that pathway's proteins.

Steps:

Reaction 1: Glutathione-disulfide reductase
Equation: GSSG + NADPH + H+ -> 2 GSH + NADP+
Compartment: cytosol
Catalyst: OMERI02G34820, glutathione-disulfide reductase (NADPH) activity (EC 1.8.1.7)
Where:
  GSSG = glutathione disulfide(2-)
  GSH = glutathionate(1-)
Follows, from another pathway: glutathione peroxidase
Leads on, in another pathway, to: glutathione peroxidase

Participating genes (1): OMERI02G34820

Name of the pathway: Glutathione redox reactions II
Plant Reactome R-OME-1119298

Part of: Cofactor biosyntheses